Biosynthesis of vancomycin group antibiotics - Streptomyces bathyalis
KEGG pathway sbat01055
Organism: Streptomyces bathyalis (Prokaryotes > Bacteria > Actinomycetota > Streptomyces)
Genes are placed on KEGG's reference pathway by orthology. The organism may not use every step.
Class: Metabolism > Metabolism of terpenoids and polyketides

## Genes
G4Z16_02265: glycosyltransferase family 1 protein [K16444; EC 2.4.1.310]
